Purine nucleoside salvage in Pseudoxanthobacter soli DSM 19599

Class: Purine metabolism. Proteins placed by automatic annotation (unreviewed entries).

Other members. Genes: SAMN02745172_02779 (A0A1M7ZMJ3)
